Type IX secretion/gliding motility system in Bergeyella cardium HPQL

Genome GCF_009914665.1 (Bacteroidota); 12 of 17 orthologous groups present.

- PorK, Type IX secretion system/gliding motility periplasmic component PorK/GldK, forms PorK-PorN ring (COG6063): DBX24_RS01025 (WP_120488732.1, 463 aa)
- PorL, Type IX secretion system/gliding motility motor stator component PorL/GldL (COG6064): DBX24_RS01020 (WP_120488733.1, 178 aa)
- PorM, Type IX secretion system/gliding motility motor rotor component PorM/GldM (COG6065): DBX24_RS01015 (WP_120488734.1, 524 aa)
- PorN, Type IX secretion system/gliding motility periplasmic component PorN/GldN, forms PorK-PorN ring (COG6066): DBX24_RS01010 (WP_120489678.1, 311 aa)
- PorQ, Type IX secretion system outer membrane component PorQ (COG6068): DBX24_RS00990 (WP_260392822.1, 345 aa)
- PorT, Type IX secretion system outer membrane porin PorT/SprT, contains beta-barrel domain (COG6069): DBX24_RS04670 (WP_160224109.1, 209 aa), DBX24_RS05910 (WP_260392792.1, 233 aa), DBX24_RS07065 (WP_160224405.1, 245 aa), DBX24_RS07395 (WP_120489278.1, 222 aa), DBX24_RS08615 (WP_160224600.1, 248 aa)
- PorU, Type IX secretion system sortase component PorU (COG6070): DBX24_RS07560 (WP_160224469.1, 1302 aa)
- PorV, Type IX secretion system outer membrane component PorV/LptO (COG6071): DBX24_RS07555 (WP_160224468.1, 373 aa)
- Plug, Type IX secretion system periplasmic plug component (COG6074): DBX24_RS02315 (WP_160223852.1, 401 aa)
- PorX, Response regulator PorX of type IX secretion system, combines REC and PglZ domains (COG6076): DBX24_RS08210 (WP_120489108.1, 514 aa)
- SprA, Type IX secretion system outer membrane translocon component Sov/SprA (COG6073): DBX24_RS05535 (WP_160224227.1, 2362 aa)
- CTD-A, Type IX system secreted protein, contains C-terminal sorting domain type A (COG6083): DBX24_RS00085 (WP_160223579.1, 274 aa), DBX24_RS00290 (WP_260392818.1, 507 aa), DBX24_RS00775 (WP_120488778.1, 352 aa), DBX24_RS00780 (WP_160223661.1, 350 aa), DBX24_RS01575 (WP_160223767.1, 975 aa), DBX24_RS01805 (WP_120488628.1, 108 aa), DBX24_RS02180 (WP_160223834.1, 438 aa), DBX24_RS02395 (WP_120488519.1, 657 aa), DBX24_RS02695 (WP_260392832.1, 1467 aa), DBX24_RS02930 (WP_160223937.1, 281 aa), DBX24_RS03715 (WP_120488314.1, 434 aa), DBX24_RS04180 (WP_160224059.1, 1457 aa), DBX24_RS04215 (WP_160224061.1, 1459 aa), DBX24_RS04445 (WP_160224087.1, 425 aa), DBX24_RS05285 (WP_160224192.1, 580 aa), DBX24_RS05290 (WP_160224194.1, 577 aa), DBX24_RS05905 (WP_160224271.1, 665 aa), DBX24_RS05995 (WP_160224284.1, 430 aa), DBX24_RS06130 (WP_160224309.1, 579 aa), DBX24_RS06970 (WP_260392800.1, 761 aa), DBX24_RS07805 (WP_160224500.1, 382 aa), DBX24_RS07810 (WP_160224501.1, 431 aa), DBX24_RS07935 (WP_221411193.1, 153 aa), DBX24_RS08570 (WP_160224593.1, 766 aa), DBX24_RS08635 (WP_160224602.1, 580 aa), DBX24_RS08640 (WP_160224603.1, 580 aa), DBX24_RS08990 (WP_160224637.1, 416 aa), DBX24_RS08995 (WP_160224638.1, 560 aa), DBX24_RS09000 (WP_160224639.1, 642 aa), DBX24_RS09440 (WP_260392849.1, 223 aa)
Not found in this genome: PorP (COG6067), PorW (COG6072), SprB (COG6075), CTD-B (COG6085), CTD-C (COG6086)
